MapMan bin: Protein translocation > mitochondrion > outer mitochondrion membrane TOM translocation system > component OM64
Species: Trochodendron aralioides
Database: MapMan bin assignment (PLAZA 5.0)
Identifier: 23.2.1.7
Parent bin: Protein translocation > mitochondrion > outer mitochondrion membrane TOM translocation system

Genes assigned to this bin (1):
- TAR628G1222
